Organism: Homo sapiens
Evidence: text mining, prediction, high-throughput screens or automatic expansion of pathway diagrams; not curated as such by hand

Text-mined or predicted regulation:
- Transcription factors without a cited paper, each regulates transcription of [this gene product]: CTCF, ESR1, ETS1, FOXA1, GATA2, STAT1, TFAP2C [PAZAR, DoRothEA confidence D]; GATA3 [ARACNe-GTEx, PAZAR, DoRothEA confidence D]; MEIS1, MYB, STAT5B [ReMap, DoRothEA confidence D]

Target: CD96
Identifier: P40200
Protein name: T-cell surface protein tactile